Pathway: Sulfur metabolism - Kosakonia oryzae
KEGG pathway kor00920
Organism: Kosakonia oryzae (Prokaryotes > Bacteria > Enterobacteria > Kosakonia)
Projected from a reference pathway through KEGG orthologs, so not all of it need apply to this organism.
Class: Metabolism > Energy metabolism

[Assimilatory sulfate reduction, sulfate => H2S (module M00176, complete in this genome)]
1. Sulfate <=> Adenylyl sulfate. ATP + Sulfate <=> Diphosphate + Adenylyl sulfate (R00529, EC 2.7.7.4). Catalysed by sulfate adenylyltransferase subunit 1: cysN (AWR26_04745); sulfate adenylyltransferase subunit 2: cysD (AWR26_04740).
2. Adenylyl sulfate => 3'-Phosphoadenylyl sulfate. ATP + Adenylyl sulfate <=> ADP + 3'-Phosphoadenylyl sulfate (R00509, EC 2.7.1.25). Catalysed by adenylylsulfate kinase: cysC (AWR26_04750).
3. 3'-Phosphoadenylyl sulfate => Sulfite. Thioredoxin + 3'-Phosphoadenylyl sulfate <=> Thioredoxin disulfide + Sulfite + Adenosine 3',5'-bisphosphate (R02021, EC 1.8.4.8). Catalysed by phosphoadenosine phosphosulfate reductase: cysH (AWR26_20295).
4. Sulfite <=> Hydrogen sulfide. Hydrogen sulfide + 3 NADP+ + 3 H2O <=> Sulfite + 3 NADPH + 3 H+ (R00858, EC 1.8.1.2). Catalysed by sulfite reductase (NADPH) flavoprotein alpha-component: AWR26_05215, cysJ (AWR26_20305); sulfite reductase (NADPH) hemoprotein beta-component: cysI (AWR26_20300).

[Further reactions]
* L-Serine => O-Acetyl-L-serine. L-Serine + Acetyl-CoA <=> O-Acetyl-L-serine + CoA (R00586, EC 2.3.1.30). Catalysed by serine O-acetyltransferase: cysE (AWR26_00635).
* 3'-Phosphoadenylyl sulfate => Adenylyl sulfate. 3'-Phosphoadenylyl sulfate + H2O <=> Adenylyl sulfate + Orthophosphate (R00508, EC 3.1.3.7). Catalysed by 3'(2'), 5'-bisphosphate nucleotidase: cysQ (AWR26_22690).
* O-Succinyl-L-homoserine + Hydrogen sulfide => Succinate + L-Homocysteine. O-Succinyl-L-homoserine + Hydrogen sulfide <=> L-Homocysteine + Succinate (R01288, EC 2.5.1.48). Catalysed by cystathionine gamma-synthase: metB (AWR26_25595).
* Dimethyl sulfoxide => Dimethyl sulfide. Dimethyl sulfide + Menaquinone + H2O <=> Dimethyl sulfoxide + Menaquinol (R09501, EC 1.8.5.3). Catalysed by anaerobic dimethyl sulfoxide reductase subunit B: dmsB (AWR26_13690).
* Thiosulfate => Sulfite. Thiosulfate + Cyanide ion <=> Sulfite + Thiocyanate (R01931, EC 2.8.1.1). Catalysed by thiosulfate/3-mercaptopyruvate sulfurtransferase: sseA (AWR26_06770); thiosulfate sulfurtransferase: glpE (AWR26_01665).
* L-Homoserine => O-Succinyl-L-homoserine. Succinyl-CoA + L-Homoserine <=> CoA + O-Succinyl-L-homoserine (R01777, EC 2.3.1.46). Catalysed by homoserine O-acetyltransferase/O-succinyltransferase: AWR26_11180; homoserine O-succinyltransferase/O-acetyltransferase: metA (AWR26_23885).
* Alkanesulfonate => Sulfite. Alkanesulfonate + Reduced FMN + Oxygen <=> Aldehyde + FMN + Sulfite + H2O (R07210, EC 1.14.14.5). Catalysed by FMN reductase: ssuE (AWR26_16300); alkanesulfonate monooxygenase: ssuD (AWR26_16310).
* Methanesulfonic acid => Sulfite. Methanesulfonic acid + Reduced FMN + Oxygen <=> FMN + Sulfite + H2O + Formaldehyde (R10206, EC 1.14.14.34, 1.14.14.5). Catalysed by FMN reductase: ssuE; alkanesulfonate monooxygenase: ssuD.

[Other genes on the map]
* AWR26_07155: sulfate ABC transporter substrate-binding protein [K02048]
* AWR26_25695: sulfate ABC transporter substrate-binding protein [K23163]
* cysT (AWR26_07160): sulfate/thiosulfate ABC transporter permease CysT [K02046]
* cysW (AWR26_07165): sulfate/thiosulfate ABC transporter permease CysW [K02047]
* cysA (AWR26_07170): sulfate/thiosulfate ABC transporter ATP-binding protein CysA [K02045; EC 7.3.2.3]
* AWR26_22850: ABC transporter substrate-binding protein [K15551]
* AWR26_22845: ABC transporter permease [K15552]
* AWR26_07425: ABC transporter substrate-binding protein [K15553]
* AWR26_16305: sulfonate ABC transporter substrate-binding protein [K15553]
* AWR26_07435: ABC transporter permease [K15554]
* ssuC (AWR26_16315): aliphatic sulfonate ABC transporter permease SsuC [K15554]
* AWR26_07430: ABC transporter ATP-binding protein [K15555; EC 7.6.2.14]
* ssuB (AWR26_16320): aliphatic sulfonates ABC transporter ATP-binding protein [K15555; EC 7.6.2.14]
* cysK (AWR26_07200): cysteine synthase

[Modules complete in this genome]
* Cysteine biosynthesis, serine => cysteine (M00021)
* Assimilatory sulfate reduction, sulfate => H2S (M00176)
